KDO(2)-lipid A biosynthesis in Legionella nautarum

Class: Glycolipid biosynthesis. Proteins placed by automatic annotation (unreviewed entries).

Other members. Genes: acpP_2 (Lnau_2285, A0A0W0WMH3), acpP_1 (Lnau_1251, A0A0W0WVB8)
